A KEGG organism pathway
Organism: Butyricimonas faecalis (Prokaryotes > Bacteria > Bacteroidota > Butyricimonas)
Derived from the reference map by orthology, which does not show that the pathway is active here.

## Reaction sequence 1
1. D-Fructose 6-phosphate <=> D-Mannose 6-phosphate. D-Mannose 6-phosphate <=> D-Fructose 6-phosphate (R00772, EC 5.3.1.8). Catalysed by mannose-6-phosphate isomerase: D8S85_18200.
2. D-Mannose 6-phosphate <=> D-Mannose 1-phosphate (R01818, EC 5.4.2.8). Catalysed by phosphomannomutase: glmM (D8S85_05710).
3. D-Mannose 1-phosphate => GDP-mannose. GTP + D-Mannose 1-phosphate <=> Diphosphate + GDP-mannose (R00885, EC 2.7.7.13). Catalysed by mannose-1-phosphate guanylyltransferase: D8S85_16905.

## Further reactions
- D-Fructose => D-Fructose 6-phosphate. ATP + D-Fructose <=> ADP + D-Fructose 6-phosphate (R00760, EC 2.7.1.4). Catalysed by fructokinase: D8S85_19845.
- D-Fructose 6-phosphate => D-Fructose 1,6-bisphosphate. ATP + D-Fructose 6-phosphate <=> ADP + D-Fructose 1,6-bisphosphate (R00756, EC 2.7.1.11). Catalysed by 6-phosphofructokinase 1: pfkA (D8S85_20900); ATP-dependent phosphofructokinase / diphosphate-dependent phosphofructokinase: D8S85_18485.
- D-Fructose 1,6-bisphosphate => D-Fructose 6-phosphate. D-Fructose 1,6-bisphosphate + H2O <=> D-Fructose 6-phosphate + Orthophosphate (R00762, EC 3.1.3.11). Catalysed by fructose-1,6-bisphosphatase I: D8S85_14550.
- D-Fructose 6-phosphate <=> D-Fructose 1,6-bisphosphate. Diphosphate + D-Fructose 6-phosphate <=> Orthophosphate + D-Fructose 1,6-bisphosphate (R00764, EC 2.7.1.90). Catalysed by ATP-dependent phosphofructokinase / diphosphate-dependent phosphofructokinase: D8S85_18485.
- D-Fructose 1,6-bisphosphate <=> D-Glyceraldehyde 3-phosphate. D-Fructose 1,6-bisphosphate <=> Glycerone phosphate + D-Glyceraldehyde 3-phosphate (R01068, EC 4.1.2.13). Catalysed by fructose-bisphosphate aldolase, class II: D8S85_10740; fructose-bisphosphate aldolase, class I: D8S85_19890.
- D-Glyceraldehyde 3-phosphate <=> Glycerone phosphate (R01015, EC 5.3.1.1). Catalysed by triosephosphate isomerase (TIM): D8S85_00955.
- D-Fructose 1-phosphate <=> Glycerone phosphate + D-Glyceraldehyde (R02568, EC 4.1.2.13). Catalysed by fructose-bisphosphate aldolase, class II: D8S85_10740; fructose-bisphosphate aldolase, class I: D8S85_19890.
- D-Allose 6-phosphate <=> D-Allulose 6-phosphate (R09030, EC 5.3.1.6). Catalysed by ribose 5-phosphate isomerase B: rpiB (D8S85_11090).

The pathway described above: Fructose and mannose metabolism - Butyricimonas faecalis
KEGG pathway buy00051
Class: Metabolism > Carbohydrate metabolism

## Modules complete in this genome
- GDP-Man biosynthesis, Fru-6P => GDP-Man (M01000)
